Proline degradation in Aquisalimonas 2447

Genome GCF_012044895.1 (Gammaproteobacteria); 2 of 2 orthologous groups present.

- AdhE, Succinate-semialdehyde dehydrogenase (COG1012; EC 1.2.1.16): KU884_RS00520 (WP_174813701.1, 487 aa), KU884_RS03495 (WP_167781320.1, 483 aa), KU884_RS03660 (WP_167781349.1, 508 aa), KU884_RS13215 (WP_167783054.1, 479 aa), KU884_RS13990 (WP_167783193.1, 484 aa), KU884_RS14950 (WP_167783375.1, 505 aa), KU884_RS17310 (WP_305793264.1, 486 aa)
- PutA, Proline dehydrogenase (COG0506; EC 1.5.5.2): KU884_RS01515 (WP_167780965.1, 1051 aa)
